One subsystem of AGORA2 Pediococcus pentosaceus IE 3, a genome-scale metabolic model of Pediococcus pentosaceus IE 3, version 2.01: 6 reactions and 6 genes.
Reactions are grouped by the subsystem they have in other AGORA2 strains.

1. ITP oxaloacetate carboxy lyase adding ITP phosphoenolpyruvate forming, irreversible
   ITP(3-) + Oxaloacetate → CO2 + IDP(3-) + Phosphoenolpyruvate  (cytoplasm)
   Genes: PCPN_RS04170 or WP_002833555.1

2. fumarate reductase, EC 1.3.99.1
   2-Demethylmenaquinol 8 + Fumarate → 2-Demethylmenaquinone 8 + Succinate  (cytoplasm)
   Genes: unknown genes and PCPN_RS00410

3. succinate dehydrogenase, EC 1.3.5.2
   FAD + Succinate ⇌ FADH2 + Fumarate  (cytoplasm)
   Genes: PCPN_RS00410

4. fumarate reductase, EC 1.3.99.1
   Fumarate + Ubiquinol-8 → Ubiquinone-8 + Succinate  (cytoplasm)

5. Fumarase, EC 4.2.1.2
   Fumarate + H2O ⇌ L-malate  (cytoplasm)
   Genes: 1133596.3.1641_36.peg

6. malic enzyme (NAD), EC 1.1.1.38
   L-malate + NAD+ → CO2 + NADH + Pyruvate  (cytoplasm)
   Genes: PCPN_RS01305 or WP_002832959.1

Subsystem: Citric acid cycle